# Starch and sucrose metabolism - Macrobrachium nipponense (oriental river prawn)
KEGG pathway mnz00500
Organism: Macrobrachium nipponense (oriental river prawn) (Eukaryotes > Animals > other Arthropods > Crustaceans)
Projected from a reference pathway through KEGG orthologs, so not all of it need apply to this organism.
Class: Metabolism > Carbohydrate metabolism

Glycogen biosynthesis, glucose-1P => glycogen/starch (module M00854, complete in this genome):
1) D-Glucose 1-phosphate => UDP-glucose. UTP + D-Glucose 1-phosphate <=> Diphosphate + UDP-glucose (R00289, EC 2.7.7.9). Catalysed by UTP--glucose-1-phosphate uridylyltransferase: 135221637, 135225189.
2) UDP-glucose => Amylose. UDP-glucose + Amylose <=> UDP + Amylose (R00292, EC 2.4.1.11). Catalysed by glycogen synthase: GlyS (135197227); glycogenin: Gyg (135200004).
3) From the substrate of step 1: D-Glucose 1-phosphate => ADP-glucose. Reaction R00948. No gene is listed for this step.
4) ADP-glucose => Amylose. Reaction R02421. No gene is listed for this step.
5) Amylose <=> Starch (R02110, EC 2.4.1.18). Catalysed by 1,4-alpha-glucan branching enzyme: AGBE (135226396).

Glycogen degradation, glycogen => glucose-6P (module M00855, partly present):
1) Starch => D-Glucose 1-phosphate. Starch + Orthophosphate <=> Amylose + D-Glucose 1-phosphate (R02111, EC 2.4.1.1). Catalysed by glycogen phosphorylase: 135198136.
2) D-Glucose 1-phosphate <=> D-Glucose 6-phosphate (R08639, EC 5.4.2.2). Catalysed by phosphoglucomutase: Pgm1 (135205313).

Further reactions:
  D-Glucose => D-Glucose 6-phosphate. ATP + D-Glucose <=> ADP + D-Glucose 6-phosphate (R00299, EC 2.7.1.1). Catalysed by hexokinase: 135226434, Hex-A (135212682).
  D-Glucose 6-phosphate => D-Glucose. D-Glucose 6-phosphate + H2O <=> D-Glucose + Orthophosphate (R00303, EC 3.1.3.9). Catalysed by glucose-6-phosphatase: 135205004, 135220588.
  alpha,alpha-Trehalose => D-Glucose. alpha,alpha-Trehalose + H2O <=> 2 D-Glucose (R00010, EC 3.2.1.28). Catalysed by alpha,alpha-trehalase: 135205921, 135224632.
  D-Glucose 6-phosphate <=> D-Fructose 6-phosphate (R00771, EC 5.3.1.9). Catalysed by glucose-6-phosphate isomerase: Pgi (135221906).
  UDP-glucose + D-Glucose 6-phosphate => alpha,alpha'-Trehalose 6-phosphate. UDP-glucose + alpha-D-Glucose 6-phosphate <=> UDP + alpha,alpha'-Trehalose 6-phosphate (R02737, EC 2.4.1.15). Catalysed by trehalose 6-phosphate synthase/phosphatase: Tps1 (135213648).
  alpha,alpha'-Trehalose 6-phosphate => alpha,alpha-Trehalose. alpha,alpha'-Trehalose 6-phosphate + H2O <=> alpha,alpha-Trehalose + Orthophosphate (R02778, EC 3.1.3.12). Catalysed by trehalose 6-phosphate synthase/phosphatase: Tps1.
  Starch <=> Dextrin + Maltose (R02112, EC 3.2.1.1). Catalysed by alpha-amylase: 135214945, 135205428, 135219828, 135219830.
  Maltose => D-Glucose. Maltose + H2O <=> 2 D-Glucose (R00028, EC 3.2.1.20). Catalysed by alpha-glucosidase: 135216330, 135205308, 135211124; lysosomal alpha-glucosidase: 135215170, 135216042.
  Dextrin => D-Glucose. Dextrin + H2O <=> D-Glucose + Dextrin (R01791, EC 3.2.1.10). Catalysed by sucrase-isomaltase: 135205203.
  Maltodextrin => Maltose. Maltodextrin + H2O <=> Maltose (R11262, EC 3.2.1.1). Catalysed by alpha-amylase: 135214945, 135205428, 135219828, 135219830.
  UDP-glucose => D-Glucose 1-phosphate. UDP-glucose + H2O <=> UMP + D-Glucose 1-phosphate (R00287, EC 3.6.1.9). Catalysed by ectonucleotide pyrophosphatase/phosphodiesterase family member 1/3: 135218513, 135221461, 135221659, 135221660, 135198381.
  Sucrose => D-Glucose + D-Fructose. Sucrose + H2O <=> D-Fructose + D-Glucose (R00801, EC 3.2.1.10, 3.2.1.20, 3.2.1.48). Catalysed by alpha-glucosidase: 135216330, 135205308, 135211124; sucrase-isomaltase: 135205203; lysosomal alpha-glucosidase: 135215170, 135216042.
  D-Fructose => D-Fructose 6-phosphate. ATP + D-Fructose <=> ADP + D-Fructose 6-phosphate (R00760, EC 2.7.1.1). Catalysed by hexokinase: 135226434, Hex-A.
  Isomaltose => D-Glucose. Isomaltose + H2O <=> alpha-D-Glucose + D-Glucose (R01718, EC 3.2.1.10). Catalysed by sucrase-isomaltase: 135205203.

Other genes on the map:
  135215636: phosphopentomutase-like isoform X1 [K15779; EC 5.4.2.2, 5.4.2.7]
  135215638: phosphopentomutase-like [K15779; EC 5.4.2.2, 5.4.2.7]

Modules complete in this genome:
  Glycogen biosynthesis, glucose-1P => glycogen/starch (M00854)
